FMN biosynthesis in Theileria orientalis strain Shintoku

Class: Cofactor biosynthesis. Proteins placed by automatic annotation (unreviewed entries).

Other members. Genes: TOT_010000448 (J4C7G2)
